Teichoic acid biosynthesis - Vagococcus xieshaowenii
KEGG pathway vac00552
Organism: Vagococcus xieshaowenii (Prokaryotes > Bacteria > Bacilli > Vagococcus)
Derived from the reference map by orthology, which does not show that the pathway is active here.
Only part of this genome's gene assignments is listed here.
Class: Metabolism > Glycan biosynthesis and metabolism

Reactions
* D-Alanine + (DAG)1 (Glc)2 (GlcNAc)1 (Gro)2 (*)1 (P)2 => (Ala)1 (DAG)1 (Glc)2 (GlcNAc)1 (Gro)2 (*)1 (P)2. ATP + D-Alanine + G13185 <=> AMP + Diphosphate + G13186 (R12812, EC 6.1.1.13). Catalysed by D-alanine--poly(phosphoribitol) ligase subunit 1: dltA (E4Z98_09410); membrane protein involved in D-alanine export: dltB (E4Z98_09415); D-alanine transfer protein: dltD (E4Z98_09425); D-alanine--poly(phosphoribitol) ligase subunit 2: dltC (E4Z98_09420).
* D-Alanine + (DAG)1 (Gal)2 (Glc)1 (Gro)2 (*)1 (P)2 => (Ala)1 (DAG)1 (Gal)2 (Glc)1 (Gro)2 (*)1 (P)2. ATP + D-Alanine + G13192 <=> AMP + Diphosphate + G13193 (R12904, EC 6.1.1.13). Catalysed by D-alanine--poly(phosphoribitol) ligase subunit 1: dltA; membrane protein involved in D-alanine export: dltB; D-alanine transfer protein: dltD; D-alanine--poly(phosphoribitol) ligase subunit 2: dltC.
* UDP-N-acetyl-D-glucosamine + di-trans,poly-cis-Undecaprenyl phosphate => N-Acetyl-alpha-D-glucosaminyl-diphospho-ditrans,octacis-undecaprenol. UDP-N-acetyl-D-glucosamine + di-trans,poly-cis-Undecaprenyl phosphate <=> N-Acetyl-alpha-D-glucosaminyl-diphospho-ditrans,octacis-undecaprenol + UMP (R12859, EC 2.7.8.33). Catalysed by UDP-GlcNAc:undecaprenyl-phosphate/decaprenyl-phosphate GlcNAc-1-phosphate transferase: E4Z98_08070.
* D-Alanine + alpha-Glycosylated WTA => (Ala)1 (Glc)1 (GlcNAc)1 (Gro)2 (ManNAc)1 (*)1 (P)2 (PP-Und)1. ATP + D-Alanine + alpha-Glycosylated WTA <=> AMP + Diphosphate + G13180 (R12863, EC 6.1.1.13). Catalysed by D-alanine--poly(phosphoribitol) ligase subunit 1: dltA; membrane protein involved in D-alanine export: dltB; D-alanine transfer protein: dltD; D-alanine--poly(phosphoribitol) ligase subunit 2: dltC.
* D-Alanine + beta-Glycosylated WTA => (Ala)1 (Glc)1 (GlcNAc)1 (Gro)1 (ManNAc)1 (Rib-ol)2 (*)1 (P)3 (PP-Und)1. ATP + D-Alanine + beta-Glycosylated WTA <=> AMP + Diphosphate + G13171 (R12867, EC 6.1.1.13). Catalysed by D-alanine--poly(phosphoribitol) ligase subunit 1: dltA; membrane protein involved in D-alanine export: dltB; D-alanine transfer protein: dltD; D-alanine--poly(phosphoribitol) ligase subunit 2: dltC.
* D-Alanine + alpha-O-GlcNAcylated WTA => (Ala)1 (GlcNAc)2 (Gro)2 (ManNAc)1 (Rib-ol)1 (*)1 (P)3 (PP-Und)1. ATP + D-Alanine + alpha-O-GlcNAcylated WTA <=> AMP + Diphosphate + G13175 (R12871, EC 6.1.1.13). Catalysed by D-alanine--poly(phosphoribitol) ligase subunit 1: dltA; membrane protein involved in D-alanine export: dltB; D-alanine transfer protein: dltD; D-alanine--poly(phosphoribitol) ligase subunit 2: dltC.
* D-Alanine + beta-O-GlcNAcylated WTA => (Ala)1 (GlcNAc)2 (Gro)2 (ManNAc)1 (Rib-ol)1 (*)1 (P)3 (PP-Und)1. ATP + D-Alanine + beta-O-GlcNAcylated WTA <=> AMP + Diphosphate + G13177 (R12873, EC 6.1.1.13). Catalysed by D-alanine--poly(phosphoribitol) ligase subunit 1: dltA; membrane protein involved in D-alanine export: dltB; D-alanine transfer protein: dltD; D-alanine--poly(phosphoribitol) ligase subunit 2: dltC.
* D-Alanine + (GlcNAc)2 (Gro)2 (ManNAc)1 (Rib-ol)1 (*)1 (P)3 (PP-Und)1 => (Ala)1 (GlcNAc)2 (Gro)2 (ManNAc)1 (Rib-ol)1 (*)1 (P)3 (PP-Und)1. ATP + D-Alanine + G13178 <=> AMP + Diphosphate + G13179 (R12875, EC 6.1.1.13). Catalysed by D-alanine--poly(phosphoribitol) ligase subunit 1: dltA; membrane protein involved in D-alanine export: dltB; D-alanine transfer protein: dltD; D-alanine--poly(phosphoribitol) ligase subunit 2: dltC.
* Phosphatidylglycerol + Glc2-DAG => GroP-Glc2DAG. Phosphatidylglycerol + Glc2-DAG <=> 1,2-Diacyl-sn-glycerol + GroP-Glc2DAG (R12900, EC 2.7.8.20). Catalysed by lipoteichoic acid synthase: E4Z98_01965.
* Phosphatidylglycerol + GroP-Glc2DAG => Polyglycerolphosphate lipoteichoic acid. n Phosphatidylglycerol + GroP-Glc2DAG <=> n 1,2-Diacyl-sn-glycerol + Polyglycerolphosphate lipoteichoic acid (R12901). Catalysed by lipoteichoic acid synthase: E4Z98_01965.
* Phosphatidylglycerol + GroP-Gal-Glc-DAG => Polyglycerolphosphate lipoteichoic acid. n Phosphatidylglycerol + GroP-Gal-Glc-DAG <=> n 1,2-Diacyl-sn-glycerol + Polyglycerolphosphate lipoteichoic acid (R12813). Catalysed by lipoteichoic acid synthase: E4Z98_01965.
